Coenzyme metabolism > FMN/FAD biosynthesis > riboflavin kinase
Musa acuminata, MapMan bin assignment (PLAZA 5.0)

Identifier: 7.10.9
Parent bin: Coenzyme metabolism > FMN/FAD biosynthesis

Genes assigned to this bin (3):
- Ma04_g10530
- Ma04_g23230
- Ma05_g22930
